Organism: Serinicoccus hydrothermalis. Proteins placed by automatic annotation (unreviewed entries).

Member: glycine hydroxymethyltransferase (EC 2.1.2.1). Genes: glyA (SGUI_1258, A0A1B1NB77)
  (6R)-5,10-methylene-5,6,7,8-tetrahydrofolate + glycine + H2O = (6S)-5,6,7,8-tetrahydrofolate + L-serine [RHEA:15481]
Member: methylenetetrahydrofolate reductase (NADH) (EC 1.5.1.54); methylenetetrahydrofolate reductase [NAD(P)H] (EC 1.5.1.20). Genes: SGUI_2351 (A0A1B1NE79)
  (6S)-5-methyl-5,6,7,8-tetrahydrofolate + NAD(+) = (6R)-5,10-methylene-5,6,7,8-tetrahydrofolate + NADH + H(+) [RHEA:19821]
Member: formate--tetrahydrofolate ligase (EC 6.3.4.3). Genes: fhs (SGUI_2734, A0A1B1NFA6)
  (6S)-5,6,7,8-tetrahydrofolate + formate + ATP = (6R)-10-formyltetrahydrofolate + ADP + phosphate [RHEA:20221]
Member: methenyltetrahydrofolate cyclohydrolase (EC 3.5.4.9); methylenetetrahydrofolate dehydrogenase (NADP(+)) (EC 1.5.1.5). Genes: folD (SGUI_3082, A0A1B1NGC6)
  (6R)-5,10-methenyltetrahydrofolate + H2O = (6R)-10-formyltetrahydrofolate + H(+) [RHEA:23700]
  (6R)-5,10-methylene-5,6,7,8-tetrahydrofolate + NADP(+) = (6R)-5,10-methenyltetrahydrofolate + NADPH [RHEA:22812]
Other members. Genes: SGUI_2584 (A0A1B1NEX1)

Pathway: tetrahydrofolate interconversion (one-carbon metabolism) in Serinicoccus hydrothermalis.
